Organism: Kiritimatiella glycovorans L21-Fru-AB, genome GCF_001017655.1 (Other_Bacteria); 8 of 10 orthologous groups of one pathway present.

- AcoB, Pyruvate/2-oxoglutarate/acetoin dehydrogenase complex, dehydrogenase (E1) component, beta subunit (COG0022; EC 1.2.4.1): L21SP4_RS07000 (WP_052881985.1, 762 aa), L21SP4_RS12115 (WP_052882899.1, 1113 aa)
  N(6)-[(R)-lipoyl]-L-lysyl-[protein] + pyruvate + H(+) = N(6)-[(R)-S(8)-acetyldihydrolipoyl]-L-lysyl-[protein] + CO2
- AceF, Pyruvate/2-oxoglutarate dehydrogenase complex, dihydrolipoamide acyltransferase (E2) component (COG0508; EC 2.3.1.12): L21SP4_RS10805 (WP_052882663.1, 452 aa), L21SP4_RS12115 (WP_052882899.1, 1113 aa), L21SP4_RS12720 (WP_082116603.1, 172 aa), L21SP4_RS12725 (WP_082116604.1, 222 aa)
  N(6)-[(R)-dihydrolipoyl]-L-lysyl-[protein] + acetyl-CoA = N(6)-[(R)-S(8)-acetyldihydrolipoyl]-L-lysyl-[protein] + CoA
- PorA, Pyruvate:ferredoxin oxidoreductase or related 2-oxoacid:ferredoxin oxidoreductase, alpha subunit (COG0674; EC 1.2.7.1): L21SP4_RS01660 (WP_201774661.1, 1184 aa)
  2 oxidized [2Fe-2S]-[ferredoxin] + pyruvate + CoA = 2 reduced [2Fe-2S]-[ferredoxin] + acetyl-CoA + CO2 + H(+)
- PorB, Pyruvate:ferredoxin oxidoreductase or related 2-oxoacid:ferredoxin oxidoreductase, beta subunit (COG1013; EC 1.2.7.1): L21SP4_RS01660 (WP_201774661.1, 1184 aa)
  2 oxidized [2Fe-2S]-[ferredoxin] + pyruvate + CoA = 2 reduced [2Fe-2S]-[ferredoxin] + acetyl-CoA + CO2 + H(+)
- PorG, Pyruvate:ferredoxin oxidoreductase or related 2-oxoacid:ferredoxin oxidoreductase, gamma subunit (COG1014; EC 1.2.7.1): L21SP4_RS01660 (WP_201774661.1, 1184 aa), L21SP4_RS02640 (WP_052881206.1, 160 aa)
  2 oxidized [2Fe-2S]-[ferredoxin] + pyruvate + CoA = 2 reduced [2Fe-2S]-[ferredoxin] + acetyl-CoA + CO2 + H(+)
- AcoA, TPP-dependent pyruvate or acetoin dehydrogenase subunit alpha (COG1071; EC 1.2.4.1): L21SP4_RS07000 (WP_052881985.1, 762 aa), L21SP4_RS12115 (WP_052882899.1, 1113 aa)
  N(6)-[(R)-lipoyl]-L-lysyl-[protein] + pyruvate + H(+) = N(6)-[(R)-S(8)-acetyldihydrolipoyl]-L-lysyl-[protein] + CO2
- PflD, Pyruvate-formate lyase (COG1882; EC 2.3.1.54): L21SP4_RS02040 (WP_052881103.1, 779 aa)
  formate + acetyl-CoA = pyruvate + CoA
- AceE, Pyruvate dehydrogenase complex, dehydrogenase (E1) component (COG2609; EC 1.2.4.1): L21SP4_RS10800 (WP_052882662.1, 888 aa)
  N(6)-[(R)-lipoyl]-L-lysyl-[protein] + pyruvate + H(+) = N(6)-[(R)-S(8)-acetyldihydrolipoyl]-L-lysyl-[protein] + CO2
Not found in this genome: PorD (COG1144), PDC1 (COG3961)

Pathway or system: Pyruvate oxidation.
